FMN biosynthesis in Haloarcula vallismortis ATCC 29715

Class: Cofactor biosynthesis. Proteins placed by automatic annotation (unreviewed entries).

Sub-pathway: FMN from riboflavin (CTP route)
Step 1 of 1: CTP-dependent riboflavin kinase (EC 2.7.1.161). Genes: C437_17747 (M0IX85)
  riboflavin + CTP = CDP + FMN + H(+) [RHEA:25021]
